Organism: Rattus norvegicus (translated from human by orthology)

Regulation collected from pathway and interaction resources:
Bmpr1a (Bone morphogenetic protein receptor type-1A) acts on [this gene product] [CellCall, Cui2007, HINT, HPRD, IntAct, Lit-BM-17, PhosphoPoint, SPIKE, Wang; PMID 11241215, 20860622, 21054789, 28126904, 7644468, 8006002, 8702914, 16189514]
Bmpr2 acts on [this gene product] [BioGRID, CellCall, Cui2007, DIP, HINT, HPRD, PhosphoPoint, Wang; PMID 12045205, 7644468, 7673243, 28126904, 8702914]
A0A8I5ZXN2 acts on [this gene product] [CellCall, HPRD, PhosphoPoint, Wang; PMID 11282024, 7811286, 8702914]
A6HI02 inhibits [this gene product] [CellChatDB-cofactors, HINT, HPRD, KEGG-MEDICUS, SIGNOR, Wang; PMID 10657699, 11706034, 12700180]
[this gene product] activates [this gene product] [DIP, HINT, HPRD, SIGNOR; PMID 7673243, 7644468, 11178121]
A6HC52 activates [this gene product] [SPIKE; PMID 12874121]
A6JGB0 inhibits [this gene product] [CellChatDB-cofactors, HPRD, KEGG-MEDICUS; PMID 15039429]
Lhx2 activates [this gene product] [SPIKE; PMID 19906857]
Neo1 inhibits [this gene product] [SignaLink3; PMID 21149453]
Notch1 (Neurogenic locus notch homolog protein 1) activates [this gene product] [SPIKE; PMID 17537801]
Signalling regulators without a cited paper, each activates [this gene product]: A6HQV2, A6K9B6, Fgf4, Gli2, Ndrg2 [Wang]
Signalling regulators without a cited paper, each inhibits [this gene product]: A6JGI2, Bmp3, Lefty2 [CellChatDB-cofactors]; Chrd [CellChatDB-cofactors, KEGG-MEDICUS, Wang]; Grem1, Nbl1 [CellChatDB-cofactors, KEGG-MEDICUS]
Pax9 induces transcription of [this gene product] [ExTRI, GEREDB, NTNU.Curated; PMID 16651263, 21297014, 21546760, 24173808, 9732271]
Ctnnb1 represses transcription of [this gene product] [TFactS; PMID 10601040, 12782598, 15907834]
A6IHU9 activates (majority of sources) or inhibits [this gene product] [ExTRI, NTNU.Curated, Pavlidis2021, TRRUST, DoRothEA confidence D; PMID 24477565, 29352015]
A6IZN9 induces transcription of [this gene product] [ExTRI, TRRUST, DoRothEA confidence D; PMID 17873379, 9203584]
Ets1 induces transcription of [this gene product] [ExTRI, HOCOMOCO, NTNU.Curated, PAZAR, RegNetwork, TRED, TRRUST, DoRothEA confidence A; PMID 15695386, 19431154]
Foxo1 (Forkhead box protein O1) induces transcription of [this gene product] [ExTRI, NTNU.Curated, TFactS; PMID 15688035, 16100571]
Gata2 (Endothelial transcription factor GATA-2) induces transcription of [this gene product] [ExTRI, NTNU.Curated, PAZAR, DoRothEA confidence D; PMID 18233958, 22493062]
Gli2 induces transcription of [this gene product] [ExTRI, GEREDB, NTNU.Curated; PMID 18710724, 20934421]
A0A0G2JTJ9 induces transcription of [this gene product] [GOA; PMID 15232220]
A0A8I5ZMT2 induces transcription of [this gene product] [SIGNOR; PMID 23673366]
A6HBN7 induces transcription of [this gene product] [ExTRI, GEREDB, Pavlidis2021; PMID 14960358]
A6K6Z2 induces transcription of [this gene product] [TFactS; PMID 16100571]
A6KB14 induces transcription of [this gene product] [ExTRI, NTNU.Curated; PMID 12944425]
B0BMU5 represses transcription of [this gene product] [ExTRI, NTNU.Curated, SIGNOR, TRRUST, DoRothEA confidence D; PMID 17068183]
Cdx2 induces transcription of [this gene product] [ExTRI, GEREDB, NTNU.Curated; PMID 19890878]
F1M7H3 induces transcription of [this gene product] [ExTRI, NTNU.Curated; PMID 16169710]
Lef1 induces transcription of [this gene product] [Pavlidis2021; PMID 12502739]
Myc (Myc proto-oncogene protein) induces transcription of [this gene product] [DoRothEA-A, HTRI, HTRIdb, RegNetwork, TRED, DoRothEA confidence A; PMID 12695333]
Nfkb1 represses transcription of [this gene product] [SIGNOR; PMID 17350185]
Prdm4 induces transcription of [this gene product] [GOA; PMID 23918801]
Rela represses transcription of [this gene product] [ExTRI, SIGNOR; PMID 17350185]
Tfap2b induces transcription of [this gene product] [GOA; PMID 21829553]
Yap1 (Transcriptional coactivator YAP1) induces transcription of [this gene product] [SIGNOR; PMID 23038772]
Binding partners, no direction known: A0A8I6AMG2 [HINT, HPRD; PMID 15173106, 15775969]; A6JYW0 [HPRD, SPIKE; PMID 15231748, 16189514]; Sostdc1 [BioGRID, HPRD; PMID 15020244]; Thra [KEGG]

Target: Bmp4
Identifier: F7FF39